# Homologous recombination - Glaciimonas sp. PAMC28666
KEGG pathway glc03440
Organism: Glaciimonas sp. PAMC28666 (Prokaryotes > Bacteria > Betaproteobacteria > Glaciimonas)
The steps and any description are KEGG's general ones. This genome's genes are matched to them by orthology.
Class: Genetic Information Processing > Replication and repair

Homologous recombination (HR) is essential for the accurate repair of DNA double-strand breaks (DSBs), potentially lethal lesions. HR takes place in the late S-G2 phase of the cell cycle and involves the generation of a single-stranded region of DNA, followed by strand invasion, formation of a Holliday junction, DNA synthesis using the intact strand as a template, branch migration and resolution. It is investigated that RecA/Rad51 family proteins play a central role. The breast cancer susceptibility protein Brca2 and the RecQ helicase BLM (Bloom syndrome mutated) are tumor suppressors that maintain genome integrity, at least in part, through HR.

Genes:
* recJ (JQN73_17115): single-stranded-DNA-specific exonuclease RecJ [K07462; EC 3.1.-.-]
* ssb (JQN73_10365): single-stranded DNA-binding protein [K03111]
* recO (JQN73_03410): DNA repair protein RecO [K03584]
* recR (JQN73_03320): recombination protein RecR [K06187]
* recA (JQN73_11000): recombinase RecA [K03553]
* polA (JQN73_11970): DNA polymerase I [K02335; EC 2.7.7.7]
* ruvA (JQN73_11880): Holliday junction branch migration protein RuvA [K03550]
* ruvB (JQN73_11885): Holliday junction branch migration DNA helicase RuvB [K03551; EC 5.6.2.4]
* ruvC (JQN73_06630): crossover junction endodeoxyribonuclease RuvC [K01159; EC 3.1.21.10]
* recG (JQN73_12100): ATP-dependent DNA helicase RecG [K03655; EC 5.6.2.4]
* dnaE (JQN73_04860): DNA polymerase III subunit alpha [K02337; EC 2.7.7.7]
* JQN73_08365: DNA polymerase III subunit beta [K02338; EC 2.7.7.7]
* JQN73_03335: DNA polymerase III subunit gamma/tau [K02343; EC 2.7.7.7]
* JQN73_10750: DNA polymerase III subunit delta [K02340; EC 2.7.7.7]
* JQN73_00910: DNA polymerase III subunit delta' [K02341; EC 2.7.7.7]
* dnaQ (JQN73_02770): DNA polymerase III subunit epsilon [K02342; EC 2.7.7.7]
* JQN73_20050: 3'-5' exonuclease [K02342; EC 2.7.7.7]
* JQN73_05040: DNA polymerase III subunit chi [K02339; EC 2.7.7.7]
* JQN73_08455: primosomal protein N' [K04066; EC 5.6.2.4]
* priB (JQN73_19170): primosomal replication protein N [K02686]
